(R,R)-butane-2,3-diol biosynthesis in Leuconostoc fallax

Class: Polyol metabolism. Proteins placed by automatic annotation (unreviewed entries).

Sub-pathway: (R,R)-butane-2,3-diol from pyruvate
Step 2 of 3: acetolactate decarboxylase (EC 4.1.1.5). Genes: C5L23_000405 (A0A4R5N848)
  (2S)-2-acetolactate + H(+) = (R)-acetoin + CO2 [RHEA:21580]
